Tfb1m
Organism: Mus musculus (translated from human by orthology)
Evidence: text mining, prediction, high-throughput screens or automatic expansion of pathway diagrams; not curated as such by hand
Identifier: Q8JZM0
Protein name: Dimethyladenosine transferase 1, mitochondrial

Text-mined or predicted regulation:
Nfe2l2 (Nuclear factor erythroid 2-related factor 2) induces transcription of Tfb1m [ExTRI; PMID 15684387]
Sp1 induces transcription of Tfb1m [ExTRI; PMID 23516108]
Tfam (Transcription factor A, mitochondrial) induces transcription of Tfb1m [ExTRI; PMID 18391175]
Transcription factors without a cited paper, each regulates transcription of Tfb1m: Bmal1, Mybl2 [ReMap, DoRothEA confidence D]; Cebpa, Ctcf, E2f4, Esr1, Ets1, Fos, Hnf4a, Mitf [PAZAR, DoRothEA confidence D]